AGORA2 Parabacteroides distasonis ERR2221168: Inositol phosphate metabolism
Organism: Parabacteroides distasonis ERR2221168
5 reactions and 10 genes.
Reactions are grouped by the subsystem they have in other AGORA2 strains.

reaction | equation | compartment | EC | gene rule | PMID
Myo-Inositol 1-Phosphatase | H2O + 1D-myo-inositol 1-phosphate(2-) => myo-inositol + phosphate | cytoplasm | 3.1.3.25 | ERR2221168.contigs.RAST.CDS.1670 | -
inositol 2 dehydrogenase | myo-inositol + NAD+ => 2-Inosose + H+ + NADH | cytoplasm | 1.1.1.18 | ERR2221168.contigs.RAST.CDS.1624 or ERR2221168.contigs.RAST.CDS.300 or ERR2221168.contigs.RAST.CDS.1643 or ERR2221168.contigs.RAST.CDS.3871 or ERR2221168.contigs.RAST.CDS.494 or ERR2221168.contigs.RAST.CDS.1646 or ERR2221168.contigs.RAST.CDS.525 | -
2-Inosose dehydratase | 2-Inosose => D-2,3-Diketo 4-deoxy-epi-inositol + H2O | cytoplasm | 4.2.1.44 | ERR2221168.contigs.RAST.CDS.3409 or ERR2221168.contigs.RAST.CDS.495 | -
Myo-Inositol 3-Phosphatase | H2O + 1D-myo-inositol 3-phosphate(2-) => myo-inositol + phosphate | cytoplasm | 3.1.3.25 | ERR2221168.contigs.RAST.CDS.1670 | -
Myo-Inositol 4-Phosphatase | H2O + 1D-myo-inositol 4-phosphate(2-) => myo-inositol + phosphate | cytoplasm | 3.1.3.25 | ERR2221168.contigs.RAST.CDS.1670 | -

Genes: ERR2221168.contigs.RAST.CDS.3409, ERR2221168.contigs.RAST.CDS.495, ERR2221168.contigs.RAST.CDS.1624, ERR2221168.contigs.RAST.CDS.300, ERR2221168.contigs.RAST.CDS.1643, ERR2221168.contigs.RAST.CDS.3871, ERR2221168.contigs.RAST.CDS.494, ERR2221168.contigs.RAST.CDS.1646, ERR2221168.contigs.RAST.CDS.525, ERR2221168.contigs.RAST.CDS.1670